L-ascorbate biosynthesis in Planobispora longispora

Class: Cofactor biosynthesis. Proteins placed by automatic annotation (unreviewed entries).

Other members. Genes: Plo01_30040 (A0A8J3RKG9)
